(R)-pantothenate biosynthesis in Marinobacter manganoxydans MnI7-9

Class: Cofactor biosynthesis. Proteins placed by automatic annotation (unreviewed entries).

Sub-pathway: (R)-pantoate from 3-methyl-2-oxobutanoate
Step 1 of 2: 3-methyl-2-oxobutanoate hydroxymethyltransferase (EC 2.1.2.11). Genes: panB (KYE_01386, G6YN74)
  (6R)-5,10-methylene-5,6,7,8-tetrahydrofolate + 3-methyl-2-oxobutanoate + H2O = 2-dehydropantoate + (6S)-5,6,7,8-tetrahydrofolate [RHEA:11824]
Step 2 of 2: 2-dehydropantoate 2-reductase (EC 1.1.1.169). Genes: KYE_10013 (G6YT12)
  (R)-pantoate + NADP(+) = 2-dehydropantoate + NADPH + H(+) [RHEA:16233]

Sub-pathway: (R)-pantothenate from (R)-pantoate and beta-alanine
Step 1 of 1: pantoate--beta-alanine ligase (AMP-forming) (EC 6.3.2.1). Genes: panC (KYE_01391, G6YN75)
  (R)-pantoate + beta-alanine + ATP = (R)-pantothenate + AMP + diphosphate + H(+) [RHEA:10912]
